UMP biosynthesis via de novo pathway in Paenilisteria rocourtiae

Class: Pyrimidine metabolism. Proteins placed by automatic annotation (unreviewed entries).

Sub-pathway: (S)-dihydroorotate from bicarbonate
Step 1 of 3: carbamoyl-phosphate synthase (glutamine-hydrolyzing) (EC 6.3.5.5); glutaminase (EC 3.5.1.2). Genes: carA (DFP96_101153, A0A4R6ZSL2)
  hydrogencarbonate + L-glutamine + 2 ATP + H2O = carbamoyl phosphate + L-glutamate + 2 ADP + phosphate + 2 H(+) [RHEA:18633]
  L-glutamine + H2O = L-glutamate + NH4(+) [RHEA:15889]
Step 1 of 3: carbamoyl-phosphate synthase (glutamine-hydrolyzing) (EC 6.3.5.5); carbamoyl-phosphate synthase (ammonia) (EC 6.3.4.16). Genes: carB (DFP96_101152, A0A4R6ZRB5)
  hydrogencarbonate + L-glutamine + 2 ATP + H2O = carbamoyl phosphate + L-glutamate + 2 ADP + phosphate + 2 H(+) [RHEA:18633]
  hydrogencarbonate + NH4(+) + 2 ATP = carbamoyl phosphate + 2 ADP + phosphate + 2 H(+) [RHEA:18029]
Step 2 of 3: aspartate carbamoyltransferase (EC 2.1.3.2). Genes: pyrB (DFP96_101155, A0A4V3DQ83)
  carbamoyl phosphate + L-aspartate = N-carbamoyl-L-aspartate + phosphate + H(+) [RHEA:20013]
Step 3 of 3: dihydroorotase (EC 3.5.2.3). Genes: pyrC (DFP96_101154, A0A4R6ZRQ2)
  (S)-dihydroorotate + H2O = N-carbamoyl-L-aspartate + H(+) [RHEA:24296]

Sub-pathway: orotate from (S)-dihydroorotate (NAD(+) route)
Step 1 of 1: dihydroorotate dehydrogenase (NAD(+)) (EC 1.3.1.14). Genes: pyrD (DFP96_101150, A0A4R6ZRD2)
  (S)-dihydroorotate + NAD(+) = orotate + NADH + H(+) [RHEA:13513]
  (S)-dihydroorotate + A = orotate + AH2 [RHEA:18073]

Sub-pathway: UMP from orotate
Step 1 of 2: orotate phosphoribosyltransferase (EC 2.4.2.10). Genes: pyrE (DFP96_101148, A0A4R6ZST5)
  orotidine 5'-phosphate + diphosphate = orotate + 5-phospho-alpha-D-ribose 1-diphosphate [RHEA:10380]
Step 2 of 2: orotidine-5'-phosphate decarboxylase (EC 4.1.1.23). Genes: pyrF (DFP96_101149, A0A4R6ZRD5)
  orotidine 5'-phosphate + H(+) = UMP + CO2 [RHEA:11596]

Not placed at a step:
Other members. Genes: pyrK (DFP96_101151, A0A4R6ZS21)
